One subsystem of EMBL GEMs Diaphorobacter polyhydroxybutyrativorans SL 205, a genome-scale metabolic model of Diaphorobacter polyhydroxybutyrativorans SL 205: 20 reactions and 16 genes.
The model file names no subsystems; reactions are grouped by the subsystem or pathway that their identifiers have in BiGG, VMH, KEGG or MetaCyc, so a group may be only a fragment of its pathway.

1. 3-deoxy -D-manno-octulosonic -acid 8-phosphate synthase, EC 2.5.1.55
   D-Arabinose 5-phosphate + H2O + Phosphoenolpyruvate → 3-Deoxy-D-manno-octulosonate 8-phosphate + Phosphate  (cytosol)
   Genes: kdsA

2. 3-deoxy-manno-octulosonate-8-phosphatase, EC 3.1.3.45
   H2O + 3-Deoxy-D-manno-octulosonate 8-phosphate → 3-Deoxy-D-manno-2-octulosonate + Phosphate  (cytosol)
   Genes: BA022_RS15295

3. 3-deoxy-manno-octulosonate cytidylyltransferase, EC 2.7.7.38
   CTP + 3-Deoxy-D-manno-2-octulosonate → CMP-3-deoxy-D-manno-octulosonate + Diphosphate  (cytosol)
   Genes: kdsB

4. 3-deoxy-D-manno-octulosonic acid transferase, EC 2.4.99.12
   CMP-3-deoxy-D-manno-octulosonate + 2,3,2'3'-Tetrakis(beta-hydroxymyristoyl)-D-glucosaminyl-1,6-beta-D-glucosamine 1,4'-bisphosphate → CMP + H+ + KDO-lipid IV(A)  (cytosol)
   Genes: BA022_RS05115

5. 3-deoxy-D-manno-octulosonic acid transferase, EC 2.4.99.13
   CMP-3-deoxy-D-manno-octulosonate + KDO-lipid IV(A) → CMP + H+ + KDO(2)-lipid IV(A)  (cytosol)
   Genes: BA022_RS05115

6. Endotoxin Synthesis (lauroyl transferase), EC 2.3.1.241
   Dodecanoyl-ACP (n-C12:0ACP) + KDO(2)-lipid IV(A) → Acyl carrier protein + KDO(2)-lipid IV(A) with laurate  (cytosol)
   Genes: BA022_RS11570 or BA022_RS11575

7. UDP-N-acetylglucosamine acyltransferase, EC 2.3.1.129
   (R)-3-Hydroxytetradecanoyl-[acyl-carrier protein] + UDP-N-acetyl-D-glucosamine ⇌ Acyl carrier protein + UDP-3-O-(3-hydroxytetradecanoyl)-N-acetylglucosamine  (cytosol)
   Genes: lpxA or (acpP and lpxA)

8. UDP-3-O-acetylglucosamine deacetylase, EC 3.5.1.108
   H2O + UDP-3-O-(3-hydroxytetradecanoyl)-N-acetylglucosamine → Acetate + UDP-3-O-(3-hydroxytetradecanoyl)-D-glucosamine  (cytosol)
   Genes: lpxC

9. UDP-3-O-(3-hydroxymyristoyl)glucosamine acyltransferase, EC 2.3.1.191
   (R)-3-Hydroxytetradecanoyl-[acyl-carrier protein] + UDP-3-O-(3-hydroxytetradecanoyl)-D-glucosamine → Acyl carrier protein + H+ + UDP-2,3-bis(3-hydroxytetradecanoyl)glucosamine  (cytosol)
   Genes: lpxD

10. Lipid A disaccaride synthase, EC 2.4.1.182
   2,3-Bis(3-hydroxytetradecanoyl)-beta-D-glucosaminyl 1-phosphate + UDP-2,3-bis(3-hydroxytetradecanoyl)glucosamine → H+ + Lipid A Disaccharide + UDP  (cytosol)
   Genes: lpxB

11. Tetraacyldisaccharide 4'kinase, EC 2.7.1.130
   ATP + Lipid A Disaccharide → ADP + H+ + 2,3,2'3'-Tetrakis(beta-hydroxymyristoyl)-D-glucosaminyl-1,6-beta-D-glucosamine 1,4'-bisphosphate  (cytosol)
   Genes: lpxK

12. UDP-sugar hydrolase, EC 3.6.1.54
   H2O + UDP-2,3-bis(3-hydroxytetradecanoyl)glucosamine → 2 H+ + 2,3-Bis(3-hydroxytetradecanoyl)-beta-D-glucosaminyl 1-phosphate + UMP  (cytosol)
   Genes: BA022_RS02805

13. Endotoxin Synthesis (myristoyl transferase), EC 2.3.1.243
   KDO(2)-lipid IV(A) with laurate + Myristoyl-ACP (n-C14:0ACP) → Acyl carrier protein + KDO(2)-lipid (A)  (cytosol)
   Genes: BA022_RS11570

14. Lipid A transport via ABC system (periplasm)
   ATP [cytosol] + H2O [cytosol] + KDO(2)-lipid (A) [cytosol] → ADP [cytosol] + H+ [cytosol] + Phosphate [cytosol] + KDO(2)-lipid (A) [periplasm]
   Genes: msbA or BA022_RS11805

15. Phosphoethanolamine transferase (c-C16:1)
   KDO(2)-lipid (A) + Phosphatidylethanolamine (dihexadec-9enoyl, n-C16:1) → 1,2-Diacyl-sn-glycerol (dihexadec-9-enoyl, n-C16:1) + Phosphoethanolamine KDO(2)-lipid (A)  (periplasm)
   Genes: WP_088888520.1

16. Phosphoethanolamine lipid A transport via vector (periplasm to extracellular)
   Phosphoethanolamine KDO(2)-lipid (A) [periplasm] → Phosphoethanolamine KDO(2)-lipid (A) [extracellular space]

17. Endotoxin Synthesis (palmitoleoyl ACP)
   Cis-hexadec-9-enoyl-[acyl-carrier protein] (n-C16:1) + KDO(2)-lipid IV(A) → Acyl carrier protein + KDO(2)-lipid IV(A) with palmitoleoyl  (cytosol)
   Genes: BA022_RS11570

18. Endotoxin Synthesis (myristoyl transferase)
   KDO(2)-lipid IV(A) with palmitoleoyl + Myristoyl-ACP (n-C14:0ACP) → Acyl carrier protein + Cold adapted KDO(2)-lipid (A)  (cytosol)
   Genes: BA022_RS11570

19. Lipid (cold) A transport via ABC system (periplasm)
   ATP [cytosol] + H2O [cytosol] + Cold adapted KDO(2)-lipid (A) [cytosol] → ADP [cytosol] + H+ [cytosol] + Phosphate [cytosol] + Cold adapted KDO(2)-lipid (A) [periplasm]
   Genes: msbA

20. Cold lipid A transport via vector (periplasm to extracellular)
   Cold adapted KDO(2)-lipid (A) [periplasm] → Cold adapted KDO(2)-lipid (A) [extracellular space]

Subsystem: Lipopolysaccharide Biosynthesis / Recycling